A KEGG organism pathway
Organism: Mesorhizobium opportunistum (Prokaryotes > Bacteria > Alphaproteobacteria > Mesorhizobium)
The steps and any description are KEGG's general ones. This genome's genes are matched to them by orthology.

Reactions
  2-Hydroxy-2,4-pentadienoate => 4-Hydroxy-2-oxopentanoate. 2-Hydroxy-2,4-pentadienoate + H2O <=> 4-Hydroxy-2-oxopentanoate (R02601, EC 4.2.1.80). Catalysed by 2-keto-4-pentenoate hydratase: Mesop_5383.
  2-Hydroxymuconate <=> gamma-Oxalocrotonate (R03966, EC 5.3.2.6). Catalysed by 4-oxalocrotonate tautomerase: Mesop_1011, Mesop_3222, Mesop_5267, Mesop_4430.

This pathway is Dioxin degradation - Mesorhizobium opportunistum.
KEGG pathway mop00621
Class: Metabolism > Xenobiotics biodegradation and metabolism
